Organism: Setaria viridis
Source: MapMan bin assignment (PLAZA 5.0)

Genes assigned to this bin (1):
- LOC117837551 (uncharacterized LOC117837551)

MapMan bin: Nucleotide metabolism > pyrimidines > catabolism > 5'-nucleotidase
Identifier: 6.2.4.1
Parent bin: Nucleotide metabolism > pyrimidines > catabolism
